A KEGG organism pathway
Organism: Tupaia chinensis (Chinese tree shrew) (Eukaryotes > Animals > Mammals > Scandentia)
Derived from the reference map by orthology, which does not show that the pathway is active here.

[Interactions and regulation (reference wiring, genes placed by orthology)]
  APP binds NAE1 and APBB1.
  APP inhibits GAPDH/102480827 [GAPDH]/102498628 [GAPDH].
  MAPT inhibits NDUFV1 group (NDUFV1, NDUFV2, NDUFV3, NDUFA1, NDUFA2, NDUFA3, COXFA4L2, NDUFA5, NDUFA6, NDUFA7, NDUFA8, NDUFA9, NDUFA10, NDUFAB1, NDUFA11, NDUFA12, NDUFA13, NDUFB1, NDUFB2, NDUFB3, NDUFB4, NDUFB5, NDUFB6, NDUFB7, NDUFB8, NDUFB9, NDUFB10, NDUFB11, NDUFS1, NDUFS2, NDUFS3, NDUFS4, NDUFS5, NDUFS6, NDUFS7, NDUFS8, NDUFC1, NDUFC2, 102468488 [NDUFV2], 102469347 [NDUFV2], 102473868 [NDUFA1], 102500068 [NDUFA1], 102500778 [NDUFA1], 102502899 [NDUFA1], 106733410 [NDUFA1], 102495692 [NDUFA4], 102497601 [NDUFA4], 102500765 [NDUFA4], 102489675 [NDUFA5], 102474234 [NDUFS4]).
  Manganese(2+) inhibits SDHA group (SDHA, SDHB, SDHC, 102480188 [SDHD]).
  RTN3/RTN4 inhibits BACE1/BACE2.
  Hg inhibits MME.
  The complex of APOE + LPL activates LRP1.
  Amyloid beta protein 40/Amyloid beta protein 42 activates PPID.
  Amyloid beta protein 40/Amyloid beta protein 42 inhibits COX4I1 group (COX4I1, COX4I2, COX5B, COX6A2, COX6A1, COX6B1, COX6B2, COX6C, COX7A2L, COX7A2, COX7A1, COX7B, COX7C, COX8A, 102499602 [COX4], 102495433 [COX5A], 106733330 [COX5A], 102470061 [COX6B], 102471301 [COX6B], 102473533 [COX6B], 102473692 [COX6B], 102485962 [COX6B], 102486489 [COX6B], 102496921 [COX6B], 102473676 [COX6C], 102474121 [COX6C], 102477164 [COX6C], 102480389 [COX6C], 102481250 [COX6C], 102483892 [COX6C], 102495328 [COX6C], 102499736 [COX6C], 102500176 [COX6C], 102502668 [COX6C], 102475894 [COX7B], 102493822 [COX7C], 106735671 [COX7C], 102501939 [COX8]) and HSD17B10.
  PPID activates VDAC1 group (VDAC1, VDAC2, VDAC3, SLC25A5, SLC25A6, SLC25A31, SLC25A4, PPIF, 102469729 [SLC25A4S], 102480098 [SLC25A4S], 102490036 [PPIF]).
  102468854 [CYC] group (102468854 [CYC], 102479545 [CYC], 102492983 [CYC], 102496191 [CYC], 102503296 [CYC], 102503343 [CYC], 106733204 [CYC], 106734104 [CYC], 106734874 [CYC], 106735223 [CYC], 106735631 [CYC], 106735729 [CYC], 106735920 [CYC]) activates CASP9.
  CASP9 activates CASP3/102487119 [CASP3].
  APAF1 activates CASP9.
  Amyloid beta protein 40/Amyloid beta protein 42 activates FAS/TNFRSF1A, CHRM1 group (CHRM1, CHRM3, CHRM5, GRM5), AGER, GRIN1 group (GRIN1, GRIN2A, GRIN2B, GRIN2C, GRIN2D), CACNA1D/CACNA1F/CACNA1S and CHRNA7.
  Amyloid beta protein 40/Amyloid beta protein 42 indirectly activates DKK2/DKK1/DKK4.
  CHRM1 group activates GNAQ.
  GNAQ activates PLCB3 group (PLCB3, PLCB4, PLCB1, PLCB2).
  PLCB3 group activates D-myo-Inositol 1,4,5-trisphosphate.
  D-myo-Inositol 1,4,5-trisphosphate activates ITPR1/ITPR2/ITPR3.
  FAS/TNFRSF1A activates FADD.
  FADD activates CASP8.
  CASP8 activates BID and CASP3/102487119 [CASP3].
  DKK2/DKK1/DKK4 inhibits WNT1 group (WNT1, WNT2B, WNT2, WNT3, WNT3A, WNT4, WNT5B, WNT5A, WNT6, WNT7A, WNT7B, WNT8B, WNT8A, WNT9B, WNT9A, WNT10B, WNT10A, WNT11, WNT16).
  WNT1 group activates the complex of LRP5/LRP6 + FZD7 group (FZD7, FZD1, FZD2, FZD3, FZD4, FZD5, FZD8, FZD6, FZD10, FZD9).
  The complex of LRP5/LRP6 + FZD7 group activates DVL1/DVL3/DVL2.
  DVL1/DVL3/DVL2 inhibits GSK3B.
  GSK3B activates MAPT by phosphorylation.
  GSK3B inhibits CTNNB1 by phosphorylation.
  MAPT inhibits TUBAL3 group (TUBAL3, TUBA8, TUBA1C, TUBA4A, TUBA3E, TUBA3D, 102470651 [TUBA], 102492330 [TUBA], 102496850 [TUBA], 106733869 [TUBA]) and TUBB2B group (TUBB2B, TUBB4B, TUBB6, TUBB, TUBB1, TUBB4A, TUBB3, 102471515 [TUBB], 102503050 [TUBB]).
  AGER activates NOX1/CYBB/NOX4 and HRAS/KRAS/NRAS.
  HRAS/KRAS/NRAS activates ARAF/BRAF/RAF1.
  ARAF/BRAF/RAF1 activates MAP2K1/MAP2K2 by phosphorylation.
  MAP2K1/MAP2K2 activates MAPK3/MAPK1 by phosphorylation.
  NOX1/CYBB/NOX4 activates Superoxide.
  Superoxide activates RELA/NFKB1.
  RELA/NFKB1 induces expression of NOS2, PTGS2, TNF, IL6 group (IL6, 102490996 [IL6], 106733357 [IL6], 106733358 [IL6], 106733575 [IL6], 106733746 [IL6], 106734037 [IL6], 106734038 [IL6], 106734039 [IL6]), IL1A/IL1B and CSF1.
  Calcium cation activates PPP3CB group (PPP3CB, PPP3CA, PPP3CC, PPP3R1, PPP3R2), NOS1, CAPN1/CAPN2 and CALML6 group (CALML6, CALM1, CALML3, CALML5, CALML4, CALM3, CALM2, CALMODULIN, 102484707 [CALM], 102485493 [CALM]).
  Calcium cation indirectly activates MAPK3/MAPK1.
  MAPK3/MAPK1 activates CASP3/102487119 [CASP3].
  CALML6 group activates PPP3CB group.
  PPP3CB group activates BAD by dephosphorylation.
  PPP3CB group activates GSK3B.
  GSK3B activates ARAF/BRAF/RAF1 and MAP2K1/MAP2K2 by phosphorylation.
  NOS1 activates Nitric oxide.
  CAPN1/CAPN2 activates CDK5R1/102480500 [CDK5R1].
  PSEN1/PSEN2 activates 102495495 [RYR3] and ITPR1/ITPR2/ITPR3.
  PSEN1/PSEN2 inhibits EIF2AK3 and ERN1.
  PSEN1/PSEN2 indirectly inhibits ATF6.
  EIF2AK3 activates EIF2S1.
  EIF2S1 activates ATF4.
  ATF4 induces expression of DDIT3.
  ERN1 activates XBP1.
  ERN1 binds C8G.
  C8G activates MAP3K5.
  MAP3K5 activates MAP2K7 by phosphorylation.
  MAP2K7 activates MAPK8/MAPK10/MAPK9 by phosphorylation.
  ATF6 induces expression of XBP1 and DDIT3.
  Amyloid beta protein 40/Amyloid beta protein 42 inhibits the complex of PSMA6 group (PSMA6, PSMA2, PSMA4, PSMA7, PSMA8, PSMA5, PSMA1, PSMA3, PSMB6, PSMB7, PSMB3, PSMB2, PSMB5, PSMB1, PSMB4, 102480926 [PSMA5]) + PSMC2 group (PSMC2, PSMC1, PSMC4, PSMC6, PSMC3, PSMC5, PSMD2, PSMD1, PSMD3, PSMD9, PSMD12, PSMD11, PSMD6, PSMD7, PSMD13, PSMD4, PSMD14, PSMD8, ADRM1, SEM1, 102476534 [SHFM1]).
  102489486 [CASP12] activates CASP3/102487119 [CASP3].
  Zinc cation activates GSK3B.
  Amyloid beta protein 40/Amyloid beta protein 42 activates MAP3K5.
  Fe2+ activates CDK5.
  CDK5 activates GSK3B.
  CDK5 activates MAPT by phosphorylation.
  CDK5R1/102480500 [CDK5R1] activates MAPT by phosphorylation.
  CASP3/102487119 [CASP3] activates MAPT.
  CASP7 activates MAPT.
  PSEN1 activates GSK3B.
  GSK3B inhibits KIF5C group (KIF5C, KIF5B, KIF5A, KLC3, KLC1, KLC4, KLC2) by phosphorylation.
  [Protein]-N(epsilon)-(carboxymethyl)lysine/[Protein]-N(epsilon)-(carboxyethyl)lysine/[Protein]-pyrraline activates AGER.
  AMBRA1 activates BECN1/BECN2 by phosphorylation.
  TNF activates TNFRSF1A.
  INS activates INSR.
  INSR activates IRS1/IRS4/106735628 [IRS3] by phosphorylation.
  IRS1/IRS4/106735628 [IRS3] activates PIK3CA group (PIK3CA, PIK3CD, PIK3CB, PIK3R2, PIK3R3, PIK3R1, 106736453 [PIK3CA_B_D]).
  PIK3CA group activates Phosphatidylinositol-3,4,5-trisphosphate.
  Phosphatidylinositol-3,4,5-trisphosphate activates AKT2/AKT3/AKT1.
  EIF2AK2 inhibits IRS1/IRS4/106735628 [IRS3] by phosphorylation.
  MAPK8/MAPK10/MAPK9 inhibits IRS1/IRS4/106735628 [IRS3] by phosphorylation.
  CHUK/IKBKB/IKBKG inhibits IRS1/IRS4/106735628 [IRS3] by phosphorylation.
  MTOR inhibits the complex of ULK1/ULK2 + ATG13 + RB1CC1 + ATG101 by phosphorylation.
  The complex of BECN1/BECN2 + PIK3R4 + PIK3C3 + ATG14 + NRBF2 activates 1-Phosphatidyl-1D-myo-inositol 3-phosphate.
  1-Phosphatidyl-1D-myo-inositol 3-phosphate activates WIPI2/WIPI1.
  ATG2A/ATG2B binds WIPI2/WIPI1.

[Genes]
  102480827: glyceraldehyde-3-phosphate dehydrogenase-like [K00134; EC 1.2.1.12]
  GAPDH (102492039): glyceraldehyde-3-phosphate dehydrogenase [K00134; EC 1.2.1.12]
  102498628: glyceraldehyde-3-phosphate dehydrogenase-like [K00134; EC 1.2.1.12]
  WNT2B (102479831): Wnt family member 2B [K00182]
  WNT2 (102483867): Wnt family member 2 [K00182]
  SDHA (102502720): succinate dehydrogenase complex flavoprotein subunit A [K00234; EC 1.3.5.1]
  SDHB (102480936): succinate dehydrogenase complex iron sulfur subunit B [K00235; EC 1.3.5.1]
  SDHC (102502200): succinate dehydrogenase complex subunit C [K00236]
  102480188: succinate dehydrogenase (ubiquinone) membrane anchor subunit [K00237]
  WNT3 (102489001): Wnt family member 3 [K00312]
  WNT3A (102501628): Wnt family member 3A [K00312]
  WNT4 (102493340): Wnt family member 4 [K00408]
  UQCRFS1 (102472121): cytochrome b-c1 complex subunit Rieske, mitochondrial [K00411; EC 7.1.1.8]
  CYC1 (102491121): ubiquinol-cytochrome c reductase cytochrome c1 subunit [K00413]
  UQCRC1 (102501709): cytochrome b-c1 complex subunit 1, mitochondrial [K00414]
  UQCRC2 (102501413): cytochrome b-c1 complex subunit 2, mitochondrial [K00415]
  102478775: ubiquinol-cytochrome c reductase subunit 6 [K00416]
  UQCRH (102487394): ubiquinol-cytochrome c reductase subunit 6 [K00416]
  102476254: ubiquinol-cytochrome c reductase subunit 7 [K00417]
  UQCRB (102497898): ubiquinol-cytochrome c reductase subunit 7 [K00417]
  UQCRQ (102491724): ubiquinol-cytochrome c reductase subunit 8 [K00418]
  102495148: ubiquinol-cytochrome c reductase subunit 9 [K00419]
  UQCR11 (102497900): ubiquinol-cytochrome c reductase subunit 10 [K00420]
  WNT5B (102467720): Wnt family member 5B [K00444]
  WNT5A (102489573): Wnt family member 5A [K00444]
  WNT6 (102483667): Wnt family member 6 [K00445]
  WNT7A (102484353): Wnt family member 7A [K00572]
  WNT7B (102500004): Wnt family member 7B [K00572]
  WNT8B (102468229): Wnt family member 8B [K00714]
  WNT8A (102490209): Wnt family member 8A [K00714]
  PIK3C3 (102473351): phosphatidylinositol 3-kinase catalytic subunit type 3 [K00914; EC 2.7.1.137]
  PIK3CA (102483329): phosphatidylinositol 4,5-bisphosphate 3-kinase catalytic subunit alpha isoform [K00922; EC 2.7.1.153]
  PIK3CD (102500530): phosphatidylinositol-4,5-bisphosphate 3-kinase catalytic subunit delta [K00922; EC 2.7.1.153]
  PIK3CB (102502163): phosphatidylinositol-4,5-bisphosphate 3-kinase catalytic subunit beta [K00922; EC 2.7.1.153]
  106736453: phosphatidylinositol 4,5-bisphosphate 3-kinase catalytic subunit alpha isoform-like [K00922; EC 2.7.1.153]
  LPL (102492328): lipoprotein lipase [K01059; EC 3.1.1.34]
  WNT9B (102489417): Wnt family member 9B [K01064]
  WNT9A (102496226): Wnt family member 9A [K01064]
  WNT10B (102481567): Wnt family member 10B [K01357]
  WNT10A (102483253): Wnt family member 10A [K01357]
  CAPN1 (102482492): calpain 1 [K01367; EC 3.4.22.52]
  WNT11 (102494826): Wnt family member 11 [K01384]
  MME (102478575): membrane metalloendopeptidase [K01389; EC 3.4.24.11]
  IDE (102491829): insulin degrading enzyme [K01408; EC 3.4.24.56]
  WNT16 (102497530): Wnt family member 16 [K01558]
  APAF1 (102476798): apoptotic peptidase activating factor 1 [K02084]
  APC2 (102470052): APC2, WNT signaling pathway regulator [K02085]
  APC (102484859): APC, WNT signaling pathway regulator [K02085]
  CDK5 (102497253): cyclin dependent kinase 5 [K02090; EC 2.7.11.22]
  CTNNB1 (102472740): catenin beta 1 [K02105]
  ATP5PB (102472529): ATP synthase, H+ transporting, mitochondrial Fo complex subunit B1 [K02127]
  102495974: F-type H+-transporting ATPase subunit b [K02127]
  ATP5MC3 (102472698): ATP synthase, H+ transporting, mitochondrial Fo complex subunit C3 (subunit 9) [K02128]
  ATP5MC1 (102489215): ATP synthase, H+ transporting, mitochondrial Fo complex subunit C1 (subunit 9) [K02128]
  102499286: F-type H+-transporting ATPase subunit c [K02128]
  ATP5MC2 (102500187): ATP synthase, H+ transporting, mitochondrial Fo complex subunit C2 (subunit 9) [K02128]
  102503044: F-type H+-transporting ATPase subunit c [K02128]
  102469454: F-type H+-transporting ATPase subunit 6 [K02131]
  102479194: F-type H+-transporting ATPase subunit 6 [K02131]
  102481977: F-type H+-transporting ATPase subunit 6 [K02131]
  ATP5PF (102488023): ATP synthase, H+ transporting, mitochondrial Fo complex subunit F6 [K02131]
  102502731: F-type H+-transporting ATPase subunit 6 [K02131]
  106736060: F-type H+-transporting ATPase subunit 6 [K02131]
  106736061: F-type H+-transporting ATPase subunit 6 [K02131]
  ATP5F1A (102481900): ATP synthase, H+ transporting, mitochondrial F1 complex, alpha subunit 1, cardiac muscle [K02132]
  ATP5F1B (102482655): ATP synthase, H+ transporting, mitochondrial F1 complex, beta polypeptide [K02133; EC 7.1.2.2]
  ATP5F1D (102503285): ATP synthase, H+ transporting, mitochondrial F1 complex, delta subunit [K02134]
  ATP5F1E (102488313): ATP synthase, H+ transporting, mitochondrial F1 complex, epsilon subunit [K02135]
  102471725: F-type H+-transporting ATPase subunit gamma [K02136]
  ATP5F1C (102493793): ATP synthase, H+ transporting, mitochondrial F1 complex, gamma polypeptide 1 [K02136]
  102502196: F-type H+-transporting ATPase subunit gamma [K02136]
  ATP5PO (102489108): ATP synthase, H+ transporting, mitochondrial F1 complex, O subunit [K02137]
  102482125: F-type H+-transporting ATPase subunit d [K02138]
  ATP5PD (102500792): ATP synthase, H+ transporting, mitochondrial Fo complex subunit D [K02138]
  102501043: F-type H+-transporting ATPase subunit d [K02138]
  106733280: F-type H+-transporting ATPase subunit d [K02138]
  106733668: F-type H+-transporting ATPase subunit d [K02138]
  106733877: F-type H+-transporting ATPase subunit d [K02138]
  AXIN1 (102469399): axin 1 [K02157]
  BAD (102498069): BCL2 associated agonist of cell death [K02158]
  DKK2 (102492419): dickkopf WNT signaling pathway inhibitor 2 [K02165]
  DKK1 (102497760): dickkopf WNT signaling pathway inhibitor 1 [K02165]
  DKK4 (102502870): dickkopf WNT signaling pathway inhibitor 4 [K02165]
  CALML6 (102468681): calmodulin like 6 [K02183]
  CALM1 (102472462): calmodulin 1 [K02183]
  CALML3 (102475973): calmodulin-like protein 3 [K02183]
  CALML5 (102479773): calmodulin like 5 [K02183]
  CALML4 (102483795): calmodulin like 4 [K02183]
  102484707: neo-calmodulin-like [K02183]
  102485493: calmodulin-like [K02183]
  CALM3 (102493041): calmodulin 3 [K02183]
  CALM2 (102493190): calmodulin 2 [K02183]
  CALMODULIN (102495258): calmodulin-alpha [K02183]
  CASP3 (102472926): caspase 3 [K02187; EC 3.4.22.56]
  102487119: caspase-3-like [K02187; EC 3.4.22.56]
  FZD2 (102479307): frizzled class receptor 2 [K02235]
  COX4I1 (102468896): cytochrome c oxidase subunit 4 [K02263]
  COX4I2 (102486208): cytochrome c oxidase subunit 4 [K02263]
  102499602: cytochrome c oxidase subunit 4 [K02263]
  102495433: cytochrome c oxidase subunit 5a [K02264]
  106733330: cytochrome c oxidase subunit 5a [K02264]
  COX5B (102472545): cytochrome c oxidase subunit 5b [K02265]
  COX6A2 (102482351): cytochrome c oxidase subunit 6a [K02266]
  COX6A1 (102499038): cytochrome c oxidase subunit 6a [K02266]
  102470061: cytochrome c oxidase subunit 6b [K02267]
  102471301: cytochrome c oxidase subunit 6b [K02267]
  102473533: cytochrome c oxidase subunit 6b [K02267]
  102473692: cytochrome c oxidase subunit 6b [K02267]
  COX6B1 (102483128): cytochrome c oxidase subunit 6b [K02267]
  102485962: cytochrome c oxidase subunit 6b [K02267]
  102486489: cytochrome c oxidase subunit 6b [K02267]
  102496921: cytochrome c oxidase subunit 6b [K02267]
  COX6B2 (102499878): cytochrome c oxidase subunit 6b [K02267]
  102473676: cytochrome c oxidase subunit 6c [K02268]
  102474121: cytochrome c oxidase subunit 6c [K02268]
  102477164: cytochrome c oxidase subunit 6c [K02268]
  102480389: cytochrome c oxidase subunit 6c [K02268]
  102481250: cytochrome c oxidase subunit 6c [K02268]
  102483892: cytochrome c oxidase subunit 6c [K02268]
  COX6C (102495237): cytochrome c oxidase subunit 6c [K02268]
  102495328: cytochrome c oxidase subunit 6c [K02268]
  102499736: cytochrome c oxidase subunit 6c [K02268]
  102500176: cytochrome c oxidase subunit 6c [K02268]
  102502668: cytochrome c oxidase subunit 6c [K02268]
  COX7A2L (102470904): cytochrome c oxidase subunit 7a [K02270]
  COX7A2 (102496006): cytochrome c oxidase subunit 7a [K02270]
  COX7A1 (102502142): cytochrome c oxidase subunit 7a [K02270]
  102475894: cytochrome c oxidase subunit 7b [K02271]
  COX7B (102498058): cytochrome c oxidase subunit 7b [K02271]
  COX7C (102491733): cytochrome c oxidase subunit 7c [K02272]
  102493822: cytochrome c oxidase subunit 7c [K02272]
  106735671: cytochrome c oxidase subunit 7c [K02272]
  COX8A (102489755): cytochrome c oxidase subunit 8 [K02273]
  102501939: cytochrome c oxidase subunit 8 [K02273]
  FZD3 (102474963): frizzled class receptor 3 [K02329]
  DVL1 (102468994): dishevelled segment polarity protein 1 [K02353]
  DVL3 (102472352): dishevelled segment polarity protein 3 [K02353]
  DVL2 (102485749): dishevelled segment polarity protein 2 [K02353]
  FZD4 (102491949): frizzled class receptor 4 [K02354]
  FADD (102489799): Fas associated via death domain [K02373]
  FZD5 (102475157): frizzled class receptor 5 [K02375]
  FZD8 (102487480): frizzled class receptor 8 [K02375]
  FZD6 (102492375): frizzled class receptor 6 [K02376]
  FZD7 (102492163): frizzled class receptor 7 [K02432]
  FZD1 (102499195): frizzled class receptor 1 [K02432]
  NFKB1 (102487413): nuclear factor kappa B subunit 1 [K02580]
  PIK3R2 (102469401): phosphoinositide-3-kinase regulatory subunit 2 [K02649]
  PIK3R3 (102484444): phosphoinositide-3-kinase regulatory subunit 3 [K02649]
  PIK3R1 (102484500): phosphoinositide-3-kinase regulatory subunit 1 [K02649]
  PSMA1 (102472336): proteasome subunit alpha 1 [K02725; EC 3.4.25.1]
  PSMA2 (102473895): proteasome subunit alpha 2 [K02726; EC 3.4.25.1]
  PSMA3 (102499689): proteasome subunit alpha 3 [K02727; EC 3.4.25.1]
  PSMA4 (102476264): proteasome subunit alpha 4 [K02728; EC 3.4.25.1]
  PSMA5 (102473391): proteasome subunit alpha 5 [K02729; EC 3.4.25.1]
  102480926: proteasome subunit alpha type-5-like [K02729; EC 3.4.25.1]
  PSMA6 (102495454): proteasome subunit alpha 6 [K02730; EC 3.4.25.1]
  PSMA7 (102470639): proteasome subunit alpha 7 [K02731; EC 3.4.25.1]
  PSMA8 (102492028): proteasome subunit alpha 8 [K02731; EC 3.4.25.1]
  PSMB1 (102469813): proteasome subunit beta 1 [K02732; EC 3.4.25.1]
  PSMB2 (102486428): proteasome subunit beta 2 [K02734; EC 3.4.25.1]
  PSMB3 (102471732): proteasome subunit beta 3 [K02735; EC 3.4.25.1]
  PSMB4 (102488960): proteasome subunit beta 4 [K02736; EC 3.4.25.1]
  PSMB5 (102475033): proteasome subunit beta 5 [K02737; EC 3.4.25.1]
  PSMB6 (102499183): proteasome subunit beta 6 [K02738; EC 3.4.25.1]
  PSMB7 (102492207): proteasome subunit beta 7 [K02739; EC 3.4.25.1]
  HRAS (102493230): HRas proto-oncogene, GTPase [K02833]
  FZD10 (102479813): frizzled class receptor 10 [K02842]
  FZD9 (102481011): frizzled class receptor 9 [K02842]
  PSMD2 (102494713): 26S proteasome regulatory subunit N1 [K03028]
  PSMD4 (102493401): 26S proteasome regulatory subunit N10 [K03029]
  PSMD14 (102480922): proteasome 26S subunit, non-ATPase 14 [K03030]
  PSMD8 (102473645): 26S proteasome regulatory subunit N12 [K03031]
  PSMD1 (102482002): 26S proteasome regulatory subunit N2 [K03032]
  PSMD3 (102492736): 26S proteasome regulatory subunit N3 [K03033]
  PSMD12 (102490295): 26S proteasome regulatory subunit N5 [K03035]
  PSMD11 (102501142): 26S proteasome regulatory subunit N6 [K03036]
  PSMD6 (102494828): 26S proteasome regulatory subunit N7 [K03037]
  PSMD7 (102495638): 26S proteasome regulatory subunit N8 [K03038]
  PSMD13 (102502788): 26S proteasome regulatory subunit N9 [K03039]
  PSMC2 (102499808): 26S proteasome regulatory subunit T1 [K03061]
  PSMC1 (102487476): 26S proteasome regulatory subunit T2 [K03062]
  PSMC4 (102476929): 26S proteasome regulatory subunit T3 [K03063]
  PSMC6 (102481766): 26S proteasome regulatory subunit T4 [K03064]
  PSMC3 (102477936): 26S proteasome regulatory subunit T5 [K03065]
  PSMC5 (102474495): 26S proteasome regulatory subunit T6 [K03066]
  LRP5 (102473447): LDL receptor related protein 5 like [K03068]
  LRP6 (102502071): LDL receptor related protein 6 [K03068]
  GSK3B (102476038): glycogen synthase kinase 3 beta [K03083; EC 2.7.11.26]
  CSNK2A1 (102472736): casein kinase 2 alpha 1 [K03097; EC 2.7.11.1]
  CSNK2A2 (102488078): casein kinase 2 alpha 2 [K03097; EC 2.7.11.1]
  CSNK2B (102470309): casein kinase 2 beta [K03115]
  TNF (102497973): tumor necrosis factor [K03156]
  TNFRSF1A (102493692): TNF receptor superfamily member 1A [K03158]
  C8G (102473925): TNF receptor-associated factor 2 [K03173; EC 2.3.2.27]
  WNT1 (102499190): Wnt family member 1 [K03209]
  EIF2S1 (102470650): eukaryotic translation initiation factor 2 subunit alpha [K03237]
  CAPN2 (102481316): calpain 2 [K03853; EC 3.4.22.53]
  NDUFS1 (102470342): NADH:ubiquinone oxidoreductase core subunit S1 [K03934; EC 7.1.1.2]
  NDUFS2 (102502777): NADH:ubiquinone oxidoreductase core subunit S2 [K03935; EC 7.1.1.2]
  NDUFS3 (102481876): NADH:ubiquinone oxidoreductase core subunit S3 [K03936; EC 7.1.1.2]
  NDUFS4 (102473387): NADH:ubiquinone oxidoreductase subunit S4 [K03937]
  102474234: NADH dehydrogenase (ubiquinone) Fe-S protein 4 [K03937]
  NDUFS5 (102480480): NADH:ubiquinone oxidoreductase subunit S5 [K03938]
  NDUFS6 (102470323): NADH:ubiquinone oxidoreductase subunit S6 [K03939]
  NDUFS7 (102485798): NADH:ubiquinone oxidoreductase core subunit S7 [K03940; EC 7.1.1.2]
  NDUFS8 (102501292): NADH:ubiquinone oxidoreductase core subunit S8 [K03941; EC 7.1.1.2]
  NDUFV1 (102468350): NADH:ubiquinone oxidoreductase core subunit V1 [K03942; EC 7.1.1.2]
  102468488: NADH dehydrogenase [ubiquinone] flavoprotein 2, mitochondrial-like [K03943; EC 7.1.1.2]
  NDUFV2 (102468578): NADH:ubiquinone oxidoreductase core subunit V2 [K03943; EC 7.1.1.2]
  102469347: NADH dehydrogenase [ubiquinone] flavoprotein 2, mitochondrial-like [K03943; EC 7.1.1.2]
  NDUFV3 (102467780): NADH:ubiquinone oxidoreductase subunit V3 [K03944]
  102473868: NADH dehydrogenase (ubiquinone) 1 alpha subcomplex subunit 1 [K03945]
  NDUFA1 (102491460): NADH:ubiquinone oxidoreductase subunit A1 [K03945]
  102500068: NADH dehydrogenase (ubiquinone) 1 alpha subcomplex subunit 1 [K03945]
  102500778: NADH dehydrogenase (ubiquinone) 1 alpha subcomplex subunit 1 [K03945]
  102502899: NADH dehydrogenase (ubiquinone) 1 alpha subcomplex subunit 1 [K03945]
  106733410: NADH dehydrogenase (ubiquinone) 1 alpha subcomplex subunit 1 [K03945]
  NDUFA2 (102467657): NADH:ubiquinone oxidoreductase subunit A2 [K03946]
  NDUFA3 (102489027): NADH:ubiquinone oxidoreductase subunit A3 [K03947]
  COXFA4L2 (102469196): NDUFA4, mitochondrial complex associated like 2 [K03948]
  102495692: NADH dehydrogenase (ubiquinone) 1 alpha subcomplex subunit 4 [K03948]
  102497601: NADH dehydrogenase (ubiquinone) 1 alpha subcomplex subunit 4 [K03948]
  102500765: NADH dehydrogenase (ubiquinone) 1 alpha subcomplex subunit 4 [K03948]
  NDUFA5 (102485724): NADH:ubiquinone oxidoreductase subunit A5 [K03949]
  102489675: NADH dehydrogenase (ubiquinone) 1 alpha subcomplex subunit 5 [K03949]
  NDUFA6 (102491292): NADH:ubiquinone oxidoreductase subunit A6 [K03950]
  NDUFA7 (102496337): NADH:ubiquinone oxidoreductase subunit A7 [K03951]
  NDUFA8 (102501108): NADH:ubiquinone oxidoreductase subunit A8 [K03952]
  NDUFA9 (102476105): NADH:ubiquinone oxidoreductase subunit A9 [K03953]
  NDUFA10 (102472852): NADH:ubiquinone oxidoreductase subunit A10 [K03954]
  NDUFAB1 (102497376): NADH:ubiquinone oxidoreductase subunit AB1 [K03955]
  NDUFA11 (102496735): NADH:ubiquinone oxidoreductase subunit A11 [K03956]
  NDUFB1 (102472441): NADH:ubiquinone oxidoreductase subunit B1 [K03957]
  NDUFB2 (102476975): NADH:ubiquinone oxidoreductase subunit B2 [K03958]
  NDUFB3 (102493668): NADH:ubiquinone oxidoreductase subunit B3 [K03959]
  NDUFB4 (102497913): NADH:ubiquinone oxidoreductase subunit B4 [K03960]
  NDUFB5 (102485276): NADH:ubiquinone oxidoreductase subunit B5 [K03961]
  NDUFB6 (102474170): NADH:ubiquinone oxidoreductase subunit B6 [K03962]
  NDUFB7 (102499839): NADH:ubiquinone oxidoreductase subunit B7 [K03963]
  NDUFB8 (102488307): NADH:ubiquinone oxidoreductase subunit B8 [K03964]
  NDUFB9 (102477686): NADH:ubiquinone oxidoreductase subunit B9 [K03965]
  NDUFB10 (102485695): NADH:ubiquinone oxidoreductase subunit B10 [K03966]
  NDUFC1 (102469657): NADH:ubiquinone oxidoreductase subunit C1 [K03967]
  NDUFC2 (102489181): NADH:ubiquinone oxidoreductase subunit C2 [K03968]
  CHRM1 (102486224): cholinergic receptor muscarinic 1 [K04129]
  CHRM3 (102488209): cholinergic receptor muscarinic 3 [K04131]
  CHRM5 (102494421): cholinergic receptor muscarinic 5 [K04133]
  PPP3CB (102478627): protein phosphatase 3 catalytic subunit beta [K04348; EC 3.1.3.16]
  PPP3CA (102478870): protein phosphatase 3 catalytic subunit alpha [K04348; EC 3.1.3.16]
  PPP3CC (102480885): protein phosphatase 3 catalytic subunit gamma [K04348; EC 3.1.3.16]
  BRAF (102477389): B-Raf proto-oncogene, serine/threonine kinase [K04365; EC 2.7.11.1]
  RAF1 (102497488): Raf-1 proto-oncogene, serine/threonine kinase [K04366; EC 2.7.11.1]
  MAP2K1 (102476496): mitogen-activated protein kinase kinase 1 [K04368; EC 2.7.12.2]
  MAP2K2 (102483700): mitogen-activated protein kinase kinase 2 [K04369; EC 2.7.12.2]
  MAPK3 (102483057): mitogen-activated protein kinase 3 [K04371; EC 2.7.11.24]
  MAPK1 (102496453): mitogen-activated protein kinase 1 [K04371; EC 2.7.11.24]
  ATF4 (102478154): activating transcription factor 4 [K04374]
  MAPT (102487338): microtubule associated protein tau [K04380]
  IL1A (102475560): interleukin 1 alpha [K04383]
  AXIN2 (102493766): axin 2 [K04385]
  FAS (102476587): Fas cell surface death receptor [K04390]
  CASP7 (102470949): caspase 7 [K04397; EC 3.4.22.60]
  CASP8 (102498355): caspase 8 [K04398; EC 3.4.22.61]
  CASP9 (102470940): caspase 9 [K04399; EC 3.4.22.62]
  MAP3K5 (102495244): mitogen-activated protein kinase kinase kinase 5 [K04426; EC 2.7.11.25]
  MAP2K7 (102500732): mitogen-activated protein kinase kinase 7 [K04431; EC 2.7.12.2]
  MAPK8 (102472233): mitogen-activated protein kinase 8 [K04440; EC 2.7.11.24]
  MAPK10 (102475730): mitogen-activated protein kinase 10 [K04440; EC 2.7.11.24]
  MAPK9 (102497095): mitogen-activated protein kinase 9 [K04440; EC 2.7.11.24]
  DDIT3 (102500216): DNA damage inducible transcript 3 [K04452]
  AKT2 (102472172): AKT serine/threonine kinase 2 [K04456; EC 2.7.11.1]
  AKT3 (102474297): AKT serine/threonine kinase 3 [K04456; EC 2.7.11.1]
  AKT1 (102492771): AKT serine/threonine kinase 1 [K04456; EC 2.7.11.1]
  CHUK (102501308): conserved helix-loop-helix ubiquitous kinase [K04467; EC 2.7.11.10]
  PSEN1 (102497708): presenilin 1 [K04505; EC 3.4.23.-]
  IL1B (102475138): interleukin 1 beta [K04519]
  APP (102489280): amyloid beta precursor protein [K04520]
  BACE1 (102484569): beta-secretase 1 [K04521; EC 3.4.23.46]
  PSEN2 (102490523): presenilin 2 [K04522; EC 3.4.23.-]
  APOE (102477939): apolipoprotein E [K04524]
  INS (102481191): insulin [K04526]
  INSR (102469167): insulin receptor [K04527; EC 2.7.10.1]
  SNCA (102480342): synuclein alpha [K04528]
  APBB1 (102470251): amyloid beta precursor protein binding family B member 1 [K04529]
  NAE1 (102471728): NEDD8-activating enzyme E1 regulatory subunit [K04532]
  LRP1 (102485213): LDL receptor related protein 1 [K04550]
  GRM5 (102486954): glutamate metabotropic receptor 5 [K04604]
  GNAQ (102468263): G protein subunit alpha q [K04634]
  BID (102477797): BH3 interacting domain death agonist [K04726]
  RELA (102490451): RELA proto-oncogene, NF-kB subunit [K04735]
  102489486: caspase-12-like [K04741; EC 3.4.22.-]
  CHRNA7 (102493539): cholinergic receptor nicotinic alpha 7 subunit [K04809]
  CACNA1D (102484770): calcium voltage-gated channel subunit alpha1 D [K04851]
  CACNA1F (102482779): calcium voltage-gated channel subunit alpha1 F [K04853]
  CACNA1S (102481015): calcium voltage-gated channel subunit alpha1 S [K04857]
  ITPR1 (102473622): inositol 1,4,5-trisphosphate receptor type 1 [K04958]
  ITPR2 (102482868): inositol 1,4,5-trisphosphate receptor type 2 [K04959]
  ITPR3 (102475587): inositol 1,4,5-trisphosphate receptor type 3 [K04960]
  102495495: ryanodine receptor 3 [K04963]
  GRIN1 (102469683): glutamate ionotropic receptor NMDA type subunit 1 [K05208]
  GRIN2A (102487925): glutamate ionotropic receptor NMDA type subunit 2A [K05209]
  GRIN2B (102487806): glutamate ionotropic receptor NMDA type subunit 2B [K05210]
  GRIN2C (102479118): glutamate ionotropic receptor NMDA type subunit 2C [K05211]
  GRIN2D (102498157): glutamate ionotropic receptor NMDA type subunit 2D [K05212]
  102490996: interleukin 6 [K05405]
  IL6 (102496137): interleukin-6 [K05405]
  106733357: interleukin 6 [K05405]
  106733358: interleukin 6 [K05405]
  106733575: interleukin 6 [K05405]
  106733746: interleukin 6 [K05405]
  106734037: interleukin 6 [K05405]
  106734038: interleukin 6 [K05405]
  106734039: interleukin 6 [K05405]
  CSF1 (102492960): colony stimulating factor 1 [K05453]
  ATP2A3 (102478604): ATPase sarcoplasmic/endoplasmic reticulum Ca2+ transporting 3 [K05853; EC 7.2.2.10]
  ATP2A2 (102497660): sarcoplasmic/endoplasmic reticulum calcium ATPase 2 [K05853; EC 7.2.2.10]
  ATP2A1 (102499870): ATPase sarcoplasmic/endoplasmic reticulum Ca2+ transporting 1 [K05853; EC 7.2.2.10]
  106734944: sarcoplasmic/endoplasmic reticulum calcium ATPase 2-like [K05853; EC 7.2.2.10]
  PLCB3 (102472532): phospholipase C beta 3 [K05858; EC 3.1.4.11]
  PLCB4 (102476196): phospholipase C beta 4 [K05858; EC 3.1.4.11]
  PLCB1 (102477438): phospholipase C beta 1 [K05858; EC 3.1.4.11]
  PLCB2 (102492903): phospholipase C beta 2 [K05858; EC 3.1.4.11]
  VDAC1 (102485453): voltage dependent anion channel 1 [K05862]
  102469729: ADP\/ATP translocase 2-like [K05863]
  SLC25A5 (102470597): solute carrier family 25 member 5 [K05863]
  SLC25A6 (102475617): solute carrier family 25 member 6 [K05863]
  102480098: ADP\/ATP translocase 2-like [K05863]
  SLC25A31 (102488121): solute carrier family 25 member 31 [K05863]
  SLC25A4 (102493892): solute carrier family 25 member 4 [K05863]
  PPID (102487106): peptidylprolyl isomerase D [K05864; EC 5.2.1.8]
  ADAM17 (102496316): ADAM metallopeptidase domain 17 [K06059; EC 3.4.24.86]
  PSENEN (102487309): presenilin enhancer 2 [K06170]
  NCSTN (102479873): nicastrin [K06171]
  APH1A (102482683): gamma-secretase subunit APH-1 [K06172]
  APH1B (102487187): gamma-secretase subunit APH-1 [K06172]
  PPP3R1 (102474096): protein phosphatase 3 regulatory subunit B, alpha [K06268]
  PPP3R2 (102478386): protein phosphatase 3 regulatory subunit B, beta [K06268]
  ADRM1 (102501168): 26S proteasome regulatory subunit N13 [K06691]
  PSMD9 (102486436): 26S proteasome regulatory subunit N4 [K06693]
  ADAM10 (102467957): ADAM metallopeptidase domain 10 [K06704; EC 3.4.24.81]
  MTOR (102485262): mechanistic target of rapamycin [K07203; EC 2.7.11.1]
  IKBKB (102467954): inhibitor of nuclear factor kappa B kinase subunit beta [K07209; EC 2.7.11.10]
  IKBKG (102476758): inhibitor of nuclear factor kappa B kinase subunit gamma [K07210]
  102470651: tubulin alpha-8 chain [K07374]
  TUBAL3 (102480185): tubulin alpha like 3 [K07374]
  TUBA8 (102481330): tubulin alpha 8 [K07374]
  102492330: tubulin alpha-3 chain [K07374]
  TUBA1C (102494910): tubulin alpha-1C chain [K07374]
  TUBA4A (102496008): tubulin alpha-4A chain [K07374]
  102496850: tubulin alpha-1A chain [K07374]
  TUBA3E (102501396): tubulin alpha 3e [K07374]
  TUBA3D (102503378): tubulin alpha 3d [K07374]
  106733869: tubulin alpha chain [K07374]
  102471515: tubulin beta-2A chain-like [K07375]
  TUBB2B (102471932): tubulin beta-2 chain [K07375]
  TUBB4B (102477413): tubulin beta 4B class IVb [K07375]
  TUBB6 (102480234): tubulin beta 6 class V [K07375]
  TUBB (102484851): tubulin beta class I [K07375]
  TUBB1 (102488733): tubulin beta 1 class VI [K07375]
  TUBB4A (102488849): tubulin beta 4A class IVa [K07375]
  TUBB3 (102500179): tubulin beta 3 class III [K07375]
  102503050: tubulin beta-2A chain-like [K07375]
  BACE2 (102498668): beta-site APP-cleaving enzyme 2 [K07747; EC 3.4.23.45]
  KRAS (102500069): KRAS proto-oncogene, GTPase [K07827]
  NRAS (102496534): neuroblastoma RAS viral oncogene homolog [K07828]
  NOX1 (102470131): NADPH oxidase 1 [K08008]
  ULK2 (102502826): unc-51 like autophagy activating kinase 2 [K08269; EC 2.7.11.1]
  ATG13 (102500757): autophagy related 13 [K08331]
  PIK3R4 (102476949): phosphoinositide-3-kinase regulatory subunit 4 [K08333; EC 2.7.11.1]
  BECN1 (102488975): beclin 1 [K08334]
  BECN2 (102502864): beclin 2 [K08334]
  HSD17B10 (102491700): hydroxysteroid 17-beta dehydrogenase 10 [K08683; EC 1.1.1.35, 1.1.1.178]
  102468854: cytochrome c [K08738]
  102479545: cytochrome c [K08738]
  102492983: cytochrome c [K08738]
  102496191: cytochrome c [K08738]
  102503296: cytochrome c [K08738]
  102503343: cytochrome c [K08738]
  106733204: cytochrome c [K08738]
  106734104: cytochrome c [K08738]
  106734874: cytochrome c [K08738]
  106735223: cytochrome c [K08738]
  106735631: cytochrome c [K08738]
  106735729: cytochrome c [K08738]
  106735920: cytochrome c [K08738]
  ARAF (102493239): A-Raf proto-oncogene, serine/threonine kinase [K08845; EC 2.7.11.1]
  ERN1 (102491971): endoplasmic reticulum to nucleus signaling 1 [K08852; EC 2.7.11.1, 3.1.26.-]
  EIF2AK3 (102468736): eukaryotic translation initiation factor 2 alpha kinase 3 [K08860; EC 2.7.11.1]
  CSNK1A1 (102487962): casein kinase 1 alpha 1 [K08957; EC 2.7.11.1]
  CSNK1E (102491476): casein kinase I isoform epsilon [K08960; EC 2.7.11.1]
  XBP1 (102502358): X-box binding protein 1 [K09027]
  ATF6 (102484816): activating transcription factor 6 [K09054]
  PPIF (102479053): peptidylprolyl isomerase F [K09565; EC 5.2.1.8]
  102490036: peptidyl-prolyl cis-trans isomerase F, mitochondrial-like [K09565; EC 5.2.1.8]
  KIF5C (102483958): kinesin family member 5C [K10396; EC 5.6.1.3]
  KIF5B (102486244): kinesin family member 5B [K10396; EC 5.6.1.3]
  KIF5A (102498389): kinesin family member 5A [K10396; EC 5.6.1.3]
  KLC3 (102481464): kinesin light chain 3 [K10407]
  KLC1 (102484127): kinesin light chain 1 [K10407]
  KLC4 (102486002): kinesin light chain 4 [K10407]
  KLC2 (102499374): kinesin light chain 2 [K10407]
  102476534: 26S proteasome complex subunit DSS1 [K10881]
  SEM1 (102484376): 26S proteasome complex subunit DSS1-like [K10881]
  NDUFB11 (102473907): NADH:ubiquinone oxidoreductase subunit B11 [K11351]
  NDUFA12 (102489119): NADH:ubiquinone oxidoreductase subunit A12 [K11352]
  NDUFA13 (102468838): NADH:ubiquinone oxidoreductase subunit A13 [K11353]
  102480500: cyclin-dependent kinase 5 activator 1 [K11716]
  CDK5R1 (102501561): cyclin dependent kinase 5 regulatory subunit 1 [K11716]
  PTGS2 (102478264): prostaglandin-endoperoxide synthase 2 [K11987; EC 1.14.99.1]
  NOS1 (102480558): nitric oxide synthase 1 [K13240; EC 1.14.13.39]
  NOS2 (102471872): nitric oxide synthase 2 [K13241; EC 1.14.13.39]
  SLC39A3 (102478648): solute carrier family 39 member 3 [K14709]
  102478822: zinc transporter ZIP2-like [K14709]
  SLC39A2 (102484977): solute carrier family 39 member 2 [K14709]
  102486267: zinc transporter ZIP2-like [K14709]
  SLC39A1 (102495658): solute carrier family 39 member 1 [K14709]
  SLC39A4 (102494454): solute carrier family 39 member 4 [K14710]
  SLC39A5 (102474941): solute carrier family 39 member 5 [K14711]
  SLC39A6 (102483083): solute carrier family 39 member 6 [K14712]
  SLC39A7 (102494566): solute carrier family 39 member 7 [K14713]
  SLC39A8 (102502956): solute carrier family 39 member 8 [K14714]
  SLC39A9 (102498119): solute carrier family 39 member 9 [K14715]
  SLC39A10 (102500038): solute carrier family 39 member 10 [K14716]
  SLC39A11 (102482907): solute carrier family 39 member 11 [K14717]
  SLC39A12 (102474748): solute carrier family 39 member 12 [K14718]
  SLC39A13 (102476672): solute carrier family 39 member 13 [K14719]
  SLC39A14 (102503139): solute carrier family 39 member 14 [K14720]
  VDAC2 (102476815): voltage dependent anion channel 2 [K15040]
  VDAC3 (102503299): voltage dependent anion channel 3 [K15041]
  IRS1 (102496620): insulin receptor substrate 1 [K16172]
  EIF2AK2 (102469861): eukaryotic translation initiation factor 2 alpha kinase 2 [K16195; EC 2.7.11.1]
  106735628: insulin receptor substrate 3 [K17445]
  IRS4 (102489416): insulin receptor substrate 4 [K17446]
  RB1CC1 (102470897): RB1 inducible coiled-coil 1 [K17589]
  ATG14 (102486807): autophagy related 14 [K17889]
  ATG2A (102471546): autophagy related 2A [K17906]
  ATG2B (102475854): autophagy related 2B [K17906]
  WIPI2 (102477819): WD repeat domain, phosphoinositide interacting 2 [K17908]
  WIPI1 (102491552): WD repeat domain, phosphoinositide interacting 1 [K17908]
  AMBRA1 (102491780): autophagy and beclin 1 regulator 1 [K17985]
  AGER (102486051): receptor for advanced glycosylation end products [K19722]
  ATG101 (102492798): autophagy related 101 [K19730]
  RTN4 (102498832): reticulon 4 [K20720]
  RTN3 (102468715): reticulon 3 [K20723]
  MCU (102468332): mitochondrial calcium uniporter [K20858]
  NRBF2 (102480731): nuclear receptor binding factor 2 [K21246]
  ULK1 (102477255): unc-51 like autophagy activating kinase 1 [K21357; EC 2.7.11.1]
  SLC11A2 (102472123): solute carrier family 11 member 2 [K21398]
  CYBB (102468293): cytochrome b-245 heavy chain [K21421; EC 1.-.-.-]
  NOX4 (102486259): NADPH oxidase 4 [K21423; EC 1.6.3.-]

This pathway is Alzheimer disease - Tupaia chinensis (Chinese tree shrew).
KEGG pathway tup05010
Class: Human Diseases > Neurodegenerative disease
